Butanoate metabolism in Eubacterium maltosivorans

Class: Lipid metabolism. Proteins placed by automatic annotation (unreviewed entries).

Member. Genes: CPZ25_020360 (A0A4P9CD14)
  butanoate + acetyl-CoA = butanoyl-CoA + acetate [RHEA:30071]
Other members. Genes: CPZ25_015205 (A0A4P9CAI7)
